DTDP-L-rhamnose biosynthesis in Halotalea alkalilenta

Class: Carbohydrate biosynthesis. Proteins placed by automatic annotation (unreviewed entries).

Member: dTDP-4-dehydrorhamnose 3,5-epimerase (EC 5.1.3.13). Genes: A5892_16910 (A0A172YI75)
  dTDP-4-dehydro-6-deoxy-alpha-D-glucose = dTDP-4-dehydro-beta-L-rhamnose [RHEA:16969]
Member: dTDP-4-dehydrorhamnose reductase (EC 1.1.1.133). Genes: A5892_16905 (A0A172YIC1)
  dTDP-beta-L-rhamnose + NADP(+) = dTDP-4-dehydro-beta-L-rhamnose + NADPH + H(+) [RHEA:21796]
